Lipoprotein biosynthesis (signal peptide cleavage) in Paractinoplanes abujensis

Class: Protein modification. Proteins placed by automatic annotation (unreviewed entries).

Other members. Genes: lspA (BKA14_004447, A0A7W7G338)
